Phospholipid metabolism in Bacillus swezeyi

Class: Lipid metabolism. Proteins placed by automatic annotation (unreviewed entries).

Member: acyl phosphate:glycerol-3-phosphate acyltransferase (EC 2.3.1.275). Genes: plsY (BW143_19050, A0A1R1RFG1)
  an acyl phosphate + sn-glycerol 3-phosphate = a 1-acyl-sn-glycero-3-phosphate + phosphate [RHEA:34075]
Member: phosphate acyltransferase (EC 2.3.1.274). Genes: plsX (BW143_04585, A0A1R1RZ50)
  a fatty acyl-[ACP] + phosphate = an acyl phosphate + holo-[ACP] [RHEA:42292]
